Fatty acid biosynthesis in Thermophagus xiamenensis

Class: Lipid metabolism. Proteins placed by automatic annotation (unreviewed entries).

Member: beta-ketoacyl-[acyl-carrier-protein] synthase III (EC 2.3.1.180). Genes: fabH (SAMN05444380_12129, A0A1I2E3C0)
  malonyl-[ACP] + acetyl-CoA + H(+) = 3-oxobutanoyl-[ACP] + CO2 + CoA [RHEA:12080]
Member: 3-oxoacyl-[acyl-carrier-protein] reductase (EC 1.1.1.100). Genes: SAMN05444380_1228 (A0A1I2EBX6)
  a (3R)-hydroxyacyl-[ACP] + NADP(+) = a 3-oxoacyl-[ACP] + NADPH + H(+) [RHEA:17397]
Member: beta-ketoacyl-[acyl-carrier-protein] synthase I (EC 2.3.1.41); beta-ketoacyl-[acyl-carrier-protein] synthase II (EC 2.3.1.179). Genes: SAMN05444380_13313 (A0A1I2FRL3)
  a fatty acyl-[ACP] + malonyl-[ACP] + H(+) = a 3-oxoacyl-[ACP] + holo-[ACP] + CO2 [RHEA:22836]
  (9Z)-hexadecenoyl-[ACP] + malonyl-[ACP] + H(+) = 3-oxo-(11Z)-octadecenoyl-[ACP] + holo-[ACP] + CO2 [RHEA:55040]
Other members. Genes: acpP (SAMN05444380_13312, A0A1I2FSF1)
